One subsystem of EMBL GEMs Winogradskyella jejuensis DSM 25330, a genome-scale metabolic model of Winogradskyella jejuensis DSM 25330: 7 reactions and 4 genes.
The model file names no subsystems; reactions are grouped by the subsystem or pathway that their identifiers have in BiGG, VMH, KEGG or MetaCyc, so a group may be only a fragment of its pathway.

1. Imidazole glycerol 3 phosphate synthase, EC 2.4.2.-, 4.1.3.-, 4.3.2.
   L-Glutamine + 5-[(5-phospho-1-deoxyribulos-1-ylamino)methylideneamino]-1-(5-phosphoribosyl)imidazole-4-carboxamide => 5-Amino-1-(5-Phospho-D-ribosyl)imidazole-4-carboxamide + D-erythro-1-(Imidazol-4-yl)glycerol 3-phosphate + L-Glutamate + 2 H+  (cytosol)
   Genes: WP_073086726.1

2. Imidazolonepropionase, EC 3.5.2, 3.5.2.7
   H2O + 4-Imidazolone-5-propanoate => N-Formimidoyl-L-glutamate  (cytosol)
   Genes: WP_073086540.1

3. Methylmalonate semialdehyde dehydrogenase  acylating
   Coenzyme A + Nicotinamide adenine dinucleotide + S Methylmalonate semialdehyde => CO2 + Nicotinamide adenine dinucleotide - reduced + Propanoyl-CoA  (cytosol)

4. O succinylhomoserine lyase  methanethiol, EC 4.2.99.9
   O-Succinyl-L-homoserine + Methanethiol => H+ + L-Methionine + Succinate  (cytosol)

5. L methionine S oxide reductase  H2O2
   Hydrogen peroxide + L-Methionine => H2O + L Methionine S oxide  (cytosol)
   Genes: WP_073082033.1

6. L methionine S oxide reductase  trdrd, EC 1.8.4.13, 1.8.4.14
   Reduced thioredoxin + L Methionine S oxide => H2O + L-Methionine + Oxidized thioredoxin  (cytosol)
   Genes: WP_073082033.1

7. Tryptophanase  L cysteine, EC 4.4.1.1, 4.4.1.28, 4.4.1.8
   L-Cysteine + H2O => H+ + Hydrogen sulfide + Ammonium + Pyruvate  (cytosol)
   Genes: WP_073083464.1

Subsystem: Amino acids and related molecules